A KEGG organism pathway
Organism: Neobacillus mesonae (Prokaryotes > Bacteria > Bacilli > Neobacillus)
Genes are placed on KEGG's reference pathway by orthology. The organism may not use every step.

Reactions
- L-Tyrosine <=> 3-(4-Hydroxyphenyl)pyruvate. L-Tyrosine + 2-Oxoglutarate <=> 3-(4-Hydroxyphenyl)pyruvate + L-Glutamate (R00734, EC 2.6.1.1, 2.6.1.9). Catalysed by aspartate aminotransferase: CHR53_18690; histidinol-phosphate aminotransferase: hisC (CHR53_13335), CHR53_13355, hisC (CHR53_10845), CHR53_18825.
- Prephenate => 3-(4-Hydroxyphenyl)pyruvate. Prephenate + NAD+ <=> 3-(4-Hydroxyphenyl)pyruvate + CO2 + NADH + H+ (R01728, EC 1.3.1.12). Catalysed by prephenate dehydrogenase: CHR53_18820.

This pathway is Novobiocin biosynthesis - Neobacillus mesonae.
KEGG pathway nmk00401
Class: Metabolism > Biosynthesis of other secondary metabolites
